Organism: Fragaria vesca
Source: MapMan bin assignment (PLAZA 5.0)

Genes assigned to this bin (2):
- FvH4_3g33130
- FvH4_6g09080

MapMan bin: Amino acid metabolism > biosynthesis > glutamate family > histidine > bifunctional phosphoribosyl-ATP diphosphatase and phosphoribosyl-AMP cyclohydrolase
Identifier: 4.1.1.2.3
Parent bin: Amino acid metabolism > biosynthesis > glutamate family > histidine
